Oropetium_20150105_23736 targets
Oropetium thomaeum, PlantRegMap

Method: promoter motif matches that lie in conserved elements or pass the FunTFBS conservation filter

Targets with a functional binding site (FunTFBS) (6):
Oropetium_20150105_07589, Oropetium_20150105_12282, Oropetium_20150105_12887, Oropetium_20150105_13272, Oropetium_20150105_15850, Oropetium_20150105_21109

Targets with a motif in a conserved element (87):
Oropetium_20150105_17734, Oropetium_20150105_27404, Oropetium_20150105_18963, Oropetium_20150105_18548, Oropetium_20150105_01395, Oropetium_20150105_17934, Oropetium_20150105_08040, Oropetium_20150105_00525, Oropetium_20150105_16726, Oropetium_20150105_15936, Oropetium_20150105_04160, Oropetium_20150105_27213, Oropetium_20150105_15920, Oropetium_20150105_03681, Oropetium_20150105_10368, Oropetium_20150105_16853, Oropetium_20150105_20501, Oropetium_20150105_18508, Oropetium_20150105_12792, Oropetium_20150105_12385, Oropetium_20150105_12357, Oropetium_20150105_01000, Oropetium_20150105_21244, Oropetium_20150105_02213, Oropetium_20150105_01602,
Oropetium_20150105_15979, Oropetium_20150105_01769, Oropetium_20150105_20676, Oropetium_20150105_25811, Oropetium_20150105_14535, Oropetium_20150105_12209, Oropetium_20150105_07348, Oropetium_20150105_07335, Oropetium_20150105_15983, Oropetium_20150105_17197, Oropetium_20150105_01396, Oropetium_20150105_11891, Oropetium_20150105_04183, Oropetium_20150105_25123, Oropetium_20150105_07951, Oropetium_20150105_27405, Oropetium_20150105_09082, Oropetium_20150105_20518, Oropetium_20150105_10332, Oropetium_20150105_16588, Oropetium_20150105_04466, Oropetium_20150105_01185, Oropetium_20150105_08346, Oropetium_20150105_14534, Oropetium_20150105_18547,
Oropetium_20150105_18629, Oropetium_20150105_26303, Oropetium_20150105_07628, Oropetium_20150105_13248, Oropetium_20150105_12221, Oropetium_20150105_25028, Oropetium_20150105_01854, Oropetium_20150105_07668, Oropetium_20150105_05161, Oropetium_20150105_23516, Oropetium_20150105_27009, Oropetium_20150105_23679, Oropetium_20150105_09278, Oropetium_20150105_08833, Oropetium_20150105_20353, Oropetium_20150105_24165, Oropetium_20150105_04425, Oropetium_20150105_27010, Oropetium_20150105_03980, Oropetium_20150105_03085, Oropetium_20150105_16706, Oropetium_20150105_09656, Oropetium_20150105_03976, Oropetium_20150105_14878, Oropetium_20150105_20675,
Oropetium_20150105_06238, Oropetium_20150105_03857, Oropetium_20150105_12163, Oropetium_20150105_27767, Oropetium_20150105_16176, Oropetium_20150105_14799, Oropetium_20150105_02275, Oropetium_20150105_23478, Oropetium_20150105_12238, Oropetium_20150105_27214, Oropetium_20150105_07858, Oropetium_20150105_23073
